AMP biosynthesis via salvage pathway in Photobacterium lipolyticum

Class: Purine metabolism. Proteins placed by automatic annotation (unreviewed entries).

Sub-pathway: AMP from ADP
Step 1 of 1: adenylate kinase (EC 2.7.4.3). Genes: adk (C9I89_01955, A0A2T3N4Y3)
  AMP + ATP = 2 ADP [RHEA:12973]

Sub-pathway: AMP from adenine
Step 1 of 1: adenine phosphoribosyltransferase (EC 2.4.2.7). Genes: apt (C9I89_01990, A0A2T3N502)
  AMP + diphosphate = 5-phospho-alpha-D-ribose 1-diphosphate + adenine [RHEA:16609]
